A KEGG organism pathway
Organism: Thalassomonas actiniarum (Prokaryotes > Bacteria > other Gammaproteobacteria > Thalassomonas)
Projected from a reference pathway through KEGG orthologs, so not all of it need apply to this organism.

Genes
  rppH (SG35_006940): RNA pyrophosphohydrolase [K08311; EC 3.6.1.-]
  rne (SG35_016830): ribonuclease E [K08300; EC 3.1.26.12]
  rhlB (SG35_028010): ATP-dependent RNA helicase RhlB [K03732; EC 5.6.2.7]
  eno (SG35_005140): phosphopyruvate hydratase [K01689; EC 4.2.1.11]
  pnp (SG35_020045): polyribonucleotide nucleotidyltransferase [K00962; EC 2.7.7.8]
  SG35_017315: DEAD/DEAH box helicase [K11927; EC 5.6.2.7]
  SG35_029015: DEAD/DEAH box helicase [K11927; EC 5.6.2.7]
  SG35_000215: DEAD/DEAH box helicase [K11927; EC 5.6.2.7]
  SG35_005410: DEAD/DEAH box helicase [K11927; EC 5.6.2.7]
  rnr (SG35_023445): ribonuclease R [K12573; EC 3.1.13.1]
  rnr (SG35_010155): ribonuclease R [K12573; EC 3.1.13.1]
  SG35_008295: DEAD/DEAH box helicase [K05592; EC 5.6.2.7]
  recQ (SG35_012595): DNA helicase RecQ [K03654; EC 5.6.2.4]
  SG35_025535: RecQ family ATP-dependent DNA helicase [K03654; EC 5.6.2.4]
  recQ (SG35_027895): DNA helicase RecQ [K03654; EC 5.6.2.4]
  rho (SG35_028000): transcription termination factor Rho [K03628]
  SG35_016135: 6-phosphofructokinase [K00850; EC 2.7.1.11]
  dnaK (SG35_009510): molecular chaperone DnaK [K04043]
  groL (SG35_023725): chaperonin GroEL [K04077; EC 5.6.1.7]
  hfq (SG35_002240): RNA chaperone Hfq [K03666]
  pcnB (SG35_023610): polynucleotide adenylyltransferase PcnB [K00970; EC 2.7.7.19]

The pathway described above: RNA degradation - Thalassomonas actiniarum
KEGG pathway tact03018
Class: Genetic Information Processing > Folding, sorting and degradation
